Organism: Microdochium bolleyi. Proteins placed by automatic annotation (unreviewed entries).

Sub-pathway: sulfite from sulfate
Step 1 of 3: sulfate adenylyltransferase (EC 2.7.7.4); adenylyl-sulfate kinase (EC 2.7.1.25). Genes: MET3 (Micbo1qcDRAFT_164118, A0A136J023)
  sulfate + ATP + H(+) = adenosine 5'-phosphosulfate + diphosphate [RHEA:18133]
  adenosine 5'-phosphosulfate + ATP = 3'-phosphoadenylyl sulfate + ADP + H(+) [RHEA:24152]

Pathway: hydrogen sulfide biosynthesis (sulfur metabolism) in Microdochium bolleyi.
